Protein biosynthesis > mRNA quality control > NGD No-Go Decay > DOM34-HBS1 aberrant mRNA detection complex > GTPase component HBS1/SPL33/SKI7
Lonicera japonica, MapMan bin assignment (PLAZA 5.0)

Identifier: 17.3.3.1.2
Parent bin: Protein biosynthesis > mRNA quality control > NGD No-Go Decay > DOM34-HBS1 aberrant mRNA detection complex

Genes assigned to this bin (1):
- Lj4A878G36
